DTTP biosynthesis in Gimesia panareensis

Class: Pyrimidine metabolism. Proteins placed by automatic annotation (unreviewed entries).

Member: thymidylate synthase (FAD) (EC 2.1.1.148). Genes: thyX (Enr10x_55450, A0A518AEW3)
  dUMP + (6R)-5,10-methylene-5,6,7,8-tetrahydrofolate + NADPH + H(+) = dTMP + (6S)-5,6,7,8-tetrahydrofolate + NADP(+) [RHEA:29043]
